Cytoskeleton organisation > microfilament network > actin-membrane compartment interaction > NET-type actin-membrane nexus protein activities > actin-binding protein *(NET4)
Solanum tuberosum, MapMan bin assignment (Mercator4 v7, UniTato)

Identifier: 20.2.5.1.4
Parent bin: Cytoskeleton organisation > microfilament network > actin-membrane compartment interaction > NET-type actin-membrane nexus protein activities

Genes assigned to this bin (2):
- Soltu.DM.03G013550
- Soltu.DM.08G023500
